Steroid hormone biosynthesis - Pogoniulus pusillus (red-fronted tinkerbird)
KEGG pathway ppus00140
Organism: Pogoniulus pusillus (red-fronted tinkerbird) (Eukaryotes > Animals > Birds > other Telluraves)
The steps and any description are KEGG's general ones. This genome's genes are matched to them by orthology.
Only part of this genome's gene assignments is listed here.
Class: Metabolism > Lipid metabolism

Steroid hormone biosynthesis, cholesterol => pregnenolone => progesterone (module M00107, complete in this genome):
1. Cholesterol => 20alpha-Hydroxycholesterol. Cholesterol + Oxygen + 2 H+ + 2 Reduced adrenal ferredoxin <=> 20alpha-Hydroxycholesterol + H2O + 2 Oxidized adrenal ferredoxin (R01454, EC 1.14.15.6). Catalysed by cholesterol monooxygenase (side-chain-cleaving): 135182801.
2. 20alpha-Hydroxycholesterol => 20alpha,22beta-Dihydroxycholesterol. 20alpha-Hydroxycholesterol + Oxygen + 2 Reduced adrenal ferredoxin + 2 H+ <=> 20alpha,22beta-Dihydroxycholesterol + H2O + 2 Oxidized adrenal ferredoxin (R04854, EC 1.14.15.6). Catalysed by cholesterol monooxygenase (side-chain-cleaving): 135182801.
3. From the substrate of step 1: Cholesterol => 22(R)-Hydroxycholesterol. Cholesterol + Oxygen + 2 Reduced adrenal ferredoxin + 2 H+ <=> 22(R)-Hydroxycholesterol + H2O + 2 Oxidized adrenal ferredoxin (R02723, EC 1.14.15.6). Catalysed by cholesterol monooxygenase (side-chain-cleaving): 135182801.
4. 22(R)-Hydroxycholesterol => 20alpha,22beta-Dihydroxycholesterol. 22(R)-Hydroxycholesterol + Oxygen + 2 Reduced adrenal ferredoxin + 2 H+ <=> 20alpha,22beta-Dihydroxycholesterol + H2O + 2 Oxidized adrenal ferredoxin (R04855, EC 1.14.15.6). Catalysed by cholesterol monooxygenase (side-chain-cleaving): 135182801.
5. 20alpha,22beta-Dihydroxycholesterol => Pregnenolone. 20alpha,22beta-Dihydroxycholesterol + Oxygen + 2 Reduced adrenal ferredoxin + 2 H+ <=> 4-Methylpentanal + Pregnenolone + 2 H2O + 2 Oxidized adrenal ferredoxin (R03933, EC 1.14.15.6). Catalysed by cholesterol monooxygenase (side-chain-cleaving): 135182801.
6. Pregnenolone <=> Progesterone. Pregnenolone + NAD+ <=> Progesterone + NADH + H+ (R02216, EC 1.1.1.145, 5.3.3.1). Catalysed by 3beta-hydroxy-Delta5-steroid dehydrogenase / steroid Delta-isomerase: 135175188.

C19/C18-Steroid hormone biosynthesis, pregnenolone => androstenedione => estrone (module M00110, complete in this genome):
1. Pregnenolone => 17alpha-Hydroxypregnenolone. Pregnenolone + [Reduced NADPH---hemoprotein reductase] + Oxygen <=> 17alpha-Hydroxypregnenolone + [Oxidized NADPH---hemoprotein reductase] + H2O (R03783, EC 1.14.14.19). Catalysed by steroid 17alpha-monooxygenase / 17alpha-hydroxyprogesterone deacetylase: 135175976.
2. 17alpha-Hydroxypregnenolone => Dehydroepiandrosterone. 17alpha-Hydroxypregnenolone + [Reduced NADPH---hemoprotein reductase] + Oxygen <=> Dehydroepiandrosterone + Acetate + [Oxidized NADPH---hemoprotein reductase] + H2O (R08517, EC 1.14.14.32). Catalysed by steroid 17alpha-monooxygenase / 17alpha-hydroxyprogesterone deacetylase: 135175976.
3. Dehydroepiandrosterone => Androstenedione. Dehydroepiandrosterone + NAD+ <=> Androstenedione + NADH + H+ (R01837, EC 1.1.1.145, 5.3.3.1). Catalysed by 3beta-hydroxy-Delta5-steroid dehydrogenase / steroid Delta-isomerase: 135175188.
4. Androstenedione => 19-Hydroxyandrost-4-ene-3,17-dione. Androstenedione + [Reduced NADPH---hemoprotein reductase] + Oxygen <=> 19-Hydroxyandrost-4-ene-3,17-dione + [Oxidized NADPH---hemoprotein reductase] + H2O (R01840, EC 1.14.14.14). Catalysed by aromatase: 135182962.
5. 19-Hydroxyandrost-4-ene-3,17-dione => 19-Oxoandrost-4-ene-3,17-dione. 19-Hydroxyandrost-4-ene-3,17-dione + [Reduced NADPH---hemoprotein reductase] + Oxygen <=> 19-Oxoandrost-4-ene-3,17-dione + [Oxidized NADPH---hemoprotein reductase] + 2 H2O (R04759, EC 1.14.14.14). Catalysed by aromatase: 135182962.
6. 19-Oxoandrost-4-ene-3,17-dione => Estrone. 19-Oxoandrost-4-ene-3,17-dione + Oxygen + [Reduced NADPH---hemoprotein reductase] <=> Estrone + Formate + [Oxidized NADPH---hemoprotein reductase] + H2O (R02351, EC 1.14.14.14). Catalysed by aromatase: 135182962.

C19-Steroid hormone biosynthesis, pregnenolone => testosterone => dihydrotestosterone (module M00976, complete in this genome):
1. Pregnenolone => 17alpha-Hydroxypregnenolone. Reaction R03783 (135175976), as in step 1 of module M00110.
2. 17alpha-Hydroxypregnenolone => Dehydroepiandrosterone. Reaction R08517 (135175976), as in step 2 of module M00110.
3. Dehydroepiandrosterone => Androstenedione. Reaction R01837 (135175188), as in step 3 of module M00110.
4. Androstenedione <=> Testosterone. Testosterone + NAD+ <=> Androstenedione + NADH + H+ (R01836, EC 1.1.1.239). Catalysed by 17beta-estradiol 17-dehydrogenase / 3alpha(17beta)-hydroxysteroid dehydrogenase (NAD+): HSD17B2 (135184342). Alternatively: Testosterone + NADP+ <=> Androstenedione + NADPH + H+ (R01838, EC 1.1.1.64). Catalysed by testosterone 17beta-dehydrogenase (NADP+): HSD17B3 (135193064).
5. Testosterone => Dihydrotestosterone. Dihydrotestosterone + NADP+ <=> Testosterone + NADPH + H+ (R02497, EC 1.3.1.22). Catalysed by 3-oxo-5-alpha-steroid 4-dehydrogenase 1: SRD5A1 (135184965); 3-oxo-5-alpha-steroid 4-dehydrogenase 2: SRD5A2 (135183554); 3-oxo-5-alpha-steroid 4-dehydrogenase 3 / polyprenol reductase: SRD5A3 (135178374).

C19-Steroid hormone biosynthesis (androgen backdoor pathway), pregnenolone => androsterone => dihydrotestosterone (module M00977, partly present):
1. Pregnenolone => 17alpha-Hydroxypregnenolone. Reaction R03783 (135175976), as in step 1 of module M00110.
2. 17alpha-Hydroxypregnenolone <=> 17alpha-Hydroxyprogesterone. 17alpha-Hydroxypregnenolone + NAD+ <=> 17alpha-Hydroxyprogesterone + NADH + H+ (R03327, EC 1.1.1.145, 5.3.3.1). Catalysed by 3beta-hydroxy-Delta5-steroid dehydrogenase / steroid Delta-isomerase: 135175188.
3. 17alpha-Hydroxyprogesterone => 5alpha-Pregnan-17alpha-ol-3,20-dione. 5alpha-Pregnan-17alpha-ol-3,20-dione + NADP+ <=> 17alpha-Hydroxyprogesterone + NADPH + H+ (R13215, EC 1.3.1.22). Catalysed by 3-oxo-5-alpha-steroid 4-dehydrogenase 1: SRD5A1.
4. 5alpha-Pregnan-17alpha-ol-3,20-dione => 5alpha-Pregnane-3alpha,17alpha-diol-20-one. Reaction R13216 or R13217.
5. 5alpha-Pregnane-3alpha,17alpha-diol-20-one => Androsterone. 5alpha-Pregnane-3alpha,17alpha-diol-20-one + [Reduced NADPH---hemoprotein reductase] + Oxygen <=> Androsterone + Acetate + [Oxidized NADPH---hemoprotein reductase] + H2O (R13218, EC 1.14.14.32). Catalysed by steroid 17alpha-monooxygenase / 17alpha-hydroxyprogesterone deacetylase: 135175976.
6. Androsterone => Androstan-3alpha,17beta-diol. Androstan-3alpha,17beta-diol + NAD+ <=> Androsterone + NADH + H+ (R13039, EC 1.1.1.-). Catalysed by hydroxysteroid 17beta dehydrogenase 11: 135178589, HSD17B11 (135178592). Alternatively: Androsterone + NADPH + H+ <=> Androstan-3alpha,17beta-diol + NADP+ (R13219, EC 1.1.1.64). Catalysed by testosterone 17beta-dehydrogenase (NADP+): HSD17B3.
7. Androstan-3alpha,17beta-diol => Dihydrotestosterone. Reaction R04330 or R08963.

C21-Steroid hormone biosynthesis, progesterone => cortisol/cortisone (module M00109, partly present):
1. Progesterone => 17alpha-Hydroxyprogesterone. Progesterone + [Reduced NADPH---hemoprotein reductase] + Oxygen <=> 17alpha-Hydroxyprogesterone + [Oxidized NADPH---hemoprotein reductase] + H2O (R02211, EC 1.14.14.19). Catalysed by steroid 17alpha-monooxygenase / 17alpha-hydroxyprogesterone deacetylase: 135175976.
2. 17alpha-Hydroxyprogesterone => 11-Deoxycortisol. Reaction R03326.
3. 11-Deoxycortisol => Cortisol. 11-Deoxycortisol + 2 Reduced ferredoxin + Oxygen + 2 H+ <=> Cortisol + 2 Oxidized ferredoxin + H2O (R02843, EC 1.14.15.4). Catalysed by steroid 11beta-monooxygenase: 135181278.
4. Cortisol => Cortisone. Cortisol + NAD+ <=> Cortisone + NADH + H+ (R02834, EC 1.1.1.-). Catalysed by corticosteroid 11-beta-dehydrogenase isozyme 2: HSD11B2 (135184622). Alternatively: Cortisol + NADP+ <=> Cortisone + NADPH + H+ (R02836, EC 1.1.1.146). Catalysed by corticosteroid 11-beta-dehydrogenase isozyme 1: 135191352, 135191417, HSD11B1L (135192261).

Further reactions:
* 11-Deoxycorticosterone => Corticosterone. 11-Deoxycorticosterone + 2 Reduced ferredoxin + Oxygen + 2 H+ <=> Corticosterone + 2 Oxidized ferredoxin + H2O (R03851, EC 1.14.15.4). Catalysed by steroid 11beta-monooxygenase: 135181278.
* 21-Hydroxypregnenolone => 11-Deoxycorticosterone. 21-Hydroxypregnenolone + NAD+ <=> 11-Deoxycorticosterone + NADH + H+ (R04163, EC 1.1.1.145, 5.3.3.1). Catalysed by 3beta-hydroxy-Delta5-steroid dehydrogenase / steroid Delta-isomerase: 135175188.
* 11-Deoxycorticosterone => 5alpha-Dihydrodeoxycorticosterone. 11-Deoxycorticosterone + NADPH + H+ <=> 5alpha-Dihydrodeoxycorticosterone + NADP+ (R08954, EC 1.3.1.22). Catalysed by 3-oxo-5-alpha-steroid 4-dehydrogenase 1: SRD5A1; 3-oxo-5-alpha-steroid 4-dehydrogenase 2: SRD5A2; 3-oxo-5-alpha-steroid 4-dehydrogenase 3 / polyprenol reductase: SRD5A3.
* Pregnenolone => 3beta-Hydroxypregn-5-en-20-one sulfate. Pregnenolone + Sulfate <=> 3beta-Hydroxypregn-5-en-20-one sulfate + H2O (R08942, EC 3.1.6.2). Catalysed by steryl-sulfatase: STS (135175219).
* Pregnenolone => 7alpha-Hydroxypregnenolone. Pregnenolone + NADPH + H+ + Oxygen <=> 7alpha-Hydroxypregnenolone + NADP+ + H2O (R08943, EC 1.14.14.29). Catalysed by 25/26-hydroxycholesterol 7alpha-hydroxylase: 135189795.
* 17alpha,21-Dihydroxypregnenolone => 11-Deoxycortisol. 11-Deoxycortisol + H+ + NADH <=> 17alpha,21-Dihydroxypregnenolone + NAD+ (R04849, EC 1.1.1.145, 5.3.3.1). Catalysed by 3beta-hydroxy-Delta5-steroid dehydrogenase / steroid Delta-isomerase: 135175188.
* 17alpha,21-Dihydroxypregnenolone => 11beta,17alpha,21-Trihydroxypregnenolone. 17alpha,21-Dihydroxypregnenolone + 2 Reduced ferredoxin + Oxygen + 2 H+ <=> 11beta,17alpha,21-Trihydroxypregnenolone + 2 Oxidized ferredoxin + H2O (R04850, EC 1.14.15.4). Catalysed by steroid 11beta-monooxygenase: 135181278.
* 11beta,17alpha,21-Trihydroxypregnenolone => Cortisol. Cortisol + H+ + NADH <=> 11beta,17alpha,21-Trihydroxypregnenolone + NAD+ (R02840, EC 1.1.1.145, 5.3.3.1). Catalysed by 3beta-hydroxy-Delta5-steroid dehydrogenase / steroid Delta-isomerase: 135175188.
* Cortisol => Dihydrocortisol. Dihydrocortisol + NADP+ <=> Cortisol + NADPH + H+ (R02841, EC 1.3.1.3). Catalysed by 3-oxo-5-beta-steroid 4-dehydrogenase: AKR1D1 (135181945).
* 11beta-Hydroxyandrost-4-ene-3,17-dione => Adrenosterone. 11beta-Hydroxyandrost-4-ene-3,17-dione + NADP+ <=> Adrenosterone + NADPH + H+ (R04758, EC 1.1.1.146). Catalysed by corticosteroid 11-beta-dehydrogenase isozyme 1: 135191352, 135191417, HSD11B1L.
* 11beta-Hydroxyandrost-4-ene-3,17-dione => 11beta,17beta-Dihydroxy-4-androsten-3-one. 11beta,17beta-Dihydroxy-4-androsten-3-one + NAD+ <=> 11beta-Hydroxyandrost-4-ene-3,17-dione + NADH + H+ (R08945, EC 1.1.1.62). Catalysed by 17beta-estradiol 17-dehydrogenase: HSD17B1 (135191786); 17beta-estradiol 17-dehydrogenase / very-long-chain 3-oxoacyl-CoA reductase: HSD17B12 (135180159); 17beta-estradiol 17-dehydrogenase / 3alpha(17beta)-hydroxysteroid dehydrogenase (NAD+): HSD17B2; 17beta-estradiol 17-dehydrogenase / 3beta-hydroxysteroid 3-dehydrogenase: HSD17B7 (135177348).
* 11beta-Hydroxyandrost-4-ene-3,17-dione => 11beta,17beta-Dihydroxy-4-androsten-3-one. 11beta,17beta-Dihydroxy-4-androsten-3-one + NADP+ <=> 11beta-Hydroxyandrost-4-ene-3,17-dione + NADPH + H+ (R08980, EC 1.1.1.62). Catalysed by 17beta-estradiol 17-dehydrogenase: HSD17B1; 17beta-estradiol 17-dehydrogenase / very-long-chain 3-oxoacyl-CoA reductase: HSD17B12; 17beta-estradiol 17-dehydrogenase / 3alpha(17beta)-hydroxysteroid dehydrogenase (NAD+): HSD17B2; 17beta-estradiol 17-dehydrogenase / 3beta-hydroxysteroid 3-dehydrogenase: HSD17B7.
* 17alpha-Hydroxyprogesterone => 21-Deoxycortisol. 17alpha-Hydroxyprogesterone + 2 Reduced ferredoxin + Oxygen + 2 H+ <=> 21-Deoxycortisol + 2 Oxidized ferredoxin + H2O (R03329, EC 1.14.15.4). Catalysed by steroid 11beta-monooxygenase: 135181278.
* 21-Deoxycortisol => 11beta-Hydroxyandrost-4-ene-3,17-dione. 21-Deoxycortisol + [Reduced NADPH---hemoprotein reductase] + Oxygen <=> 11beta-Hydroxyandrost-4-ene-3,17-dione + Acetate + [Oxidized NADPH---hemoprotein reductase] + H2O (R13460, EC 1.14.14.32). Catalysed by steroid 17alpha-monooxygenase / 17alpha-hydroxyprogesterone deacetylase: 135175976.
* 17alpha-Hydroxyprogesterone => Androstenedione. 17alpha-Hydroxyprogesterone + [Reduced NADPH---hemoprotein reductase] + Oxygen <=> Androstenedione + Acetate + [Oxidized NADPH---hemoprotein reductase] + H2O (R08518, EC 1.14.14.32). Catalysed by steroid 17alpha-monooxygenase / 17alpha-hydroxyprogesterone deacetylase: 135175976.
* Androstenedione => 5beta-Androstane-3,17-dione. 5beta-Androstane-3,17-dione + NADP+ <=> H+ + NADPH + Androstenedione (R01835, EC 1.3.1.3). Catalysed by 3-oxo-5-beta-steroid 4-dehydrogenase: AKR1D1.
* Androstenedione => 11beta-Hydroxyandrost-4-ene-3,17-dione. 2 Reduced adrenal ferredoxin + Androstenedione + Oxygen + 2 H+ <=> 11beta-Hydroxyandrost-4-ene-3,17-dione + 2 Oxidized adrenal ferredoxin + H2O (R02725, EC 1.14.15.4). Catalysed by steroid 11beta-monooxygenase: 135181278.
* Androstenedione => 5alpha-Androstane-3,17-dione. 5alpha-Androstane-3,17-dione + NADP+ <=> Androstenedione + NADPH + H+ (R10242, EC 1.3.1.22). Catalysed by 3-oxo-5-alpha-steroid 4-dehydrogenase 1: SRD5A1; 3-oxo-5-alpha-steroid 4-dehydrogenase 2: SRD5A2; 3-oxo-5-alpha-steroid 4-dehydrogenase 3 / polyprenol reductase: SRD5A3.
* 5alpha-Androstane-3,17-dione => Dihydrotestosterone. 5alpha-Androstane-3,17-dione + NADPH + H+ <=> Dihydrotestosterone + NADP+ (R13220, EC 1.1.1.64). Catalysed by testosterone 17beta-dehydrogenase (NADP+): HSD17B3.
* Cholesterol => Cholesterol sulfate. Cholesterol + Sulfate <=> Cholesterol sulfate + H2O (R08941, EC 3.1.6.2). Catalysed by steryl-sulfatase: STS.
* 20alpha-Hydroxycholesterol => 17alpha,20alpha-Dihydroxycholesterol. 20alpha-Hydroxycholesterol + [Reduced NADPH---hemoprotein reductase] + Oxygen <=> 17alpha,20alpha-Dihydroxycholesterol + [Oxidized NADPH---hemoprotein reductase] + H2O (R04853, EC 1.14.14.19). Catalysed by steroid 17alpha-monooxygenase / 17alpha-hydroxyprogesterone deacetylase: 135175976.
* 17alpha,20alpha-Dihydroxycholesterol => 4-Methylpentanal + 17alpha-Hydroxypregnenolone. 17alpha,20alpha-Dihydroxycholesterol + 2 Oxygen + 4 H+ + 4 Reduced adrenal ferredoxin <=> 17alpha-Hydroxypregnenolone + 4-Methylpentanal + 3 H2O + 4 Oxidized adrenal ferredoxin (R04676, EC 1.14.15.6). Catalysed by cholesterol monooxygenase (side-chain-cleaving): 135182801.
* Progesterone => 5alpha-Pregnane-3,20-dione. 5alpha-Pregnane-3,20-dione + NADP+ <=> Progesterone + NADPH + H+ (R02208, EC 1.3.1.22). Catalysed by 3-oxo-5-alpha-steroid 4-dehydrogenase 1: SRD5A1; 3-oxo-5-alpha-steroid 4-dehydrogenase 2: SRD5A2; 3-oxo-5-alpha-steroid 4-dehydrogenase 3 / polyprenol reductase: SRD5A3.
* Allopregnanolone => 5alpha-Pregnane-3alpha,17alpha-diol-20-one. Allopregnanolone + [Reduced NADPH---hemoprotein reductase] + Oxygen <=> 5alpha-Pregnane-3alpha,17alpha-diol-20-one + [Oxidized NADPH---hemoprotein reductase] + H2O (R13213, EC 1.14.14.19). Catalysed by steroid 17alpha-monooxygenase / 17alpha-hydroxyprogesterone deacetylase: 135175976.
* 5alpha-Pregnane-3,20-dione => 5alpha-Pregnan-17alpha-ol-3,20-dione. 5alpha-Pregnane-3,20-dione + [Reduced NADPH---hemoprotein reductase] + Oxygen <=> 5alpha-Pregnan-17alpha-ol-3,20-dione + [Oxidized NADPH---hemoprotein reductase] + H2O (R13212, EC 1.14.14.19). Catalysed by steroid 17alpha-monooxygenase / 17alpha-hydroxyprogesterone deacetylase: 135175976.
* Progesterone <=> 5beta-Pregnane-3,20-dione. 5beta-Pregnane-3,20-dione + Acceptor <=> Progesterone + Reduced acceptor (R02215, EC 1.3.99.6). Catalysed by 3-oxo-5-beta-steroid 4-dehydrogenase: AKR1D1.
* Progesterone => 11beta-Hydroxyprogesterone. Progesterone + 2 Reduced ferredoxin + Oxygen + 2 H+ <=> 11beta-Hydroxyprogesterone + 2 Oxidized ferredoxin + H2O (R02218, EC 1.14.15.4). Catalysed by steroid 11beta-monooxygenase: 135181278.
* Corticosterone => 11-Dehydrocorticosterone. Corticosterone + NAD+ <=> 11-Dehydrocorticosterone + NADH + H+ (R03847, EC 1.1.1.-). Catalysed by corticosteroid 11-beta-dehydrogenase isozyme 2: HSD11B2.
* Corticosterone => 11-Dehydrocorticosterone. Corticosterone + NADP+ <=> 11-Dehydrocorticosterone + NADPH + H+ (R03848, EC 1.1.1.146). Catalysed by corticosteroid 11-beta-dehydrogenase isozyme 1: 135191352, 135191417, HSD11B1L.
* 11beta-Hydroxyprogesterone => 21-Deoxycortisol. 21-Deoxycortisol + [Oxidized NADPH---hemoprotein reductase] + H2O <=> 11beta-Hydroxyprogesterone + [Reduced NADPH---hemoprotein reductase] + Oxygen (R04852, EC 1.14.14.19). Catalysed by steroid 17alpha-monooxygenase / 17alpha-hydroxyprogesterone deacetylase: 135175976.
* Progesterone => 5beta-Pregnane-3,20-dione. Progesterone + NADPH + H+ <=> 5beta-Pregnane-3,20-dione + NADP+ (R02219, EC 1.3.1.3). Catalysed by 3-oxo-5-beta-steroid 4-dehydrogenase: AKR1D1.
* Dehydroepiandrosterone sulfate => Dehydroepiandrosterone. Dehydroepiandrosterone sulfate + H2O <=> Dehydroepiandrosterone + Sulfate (R03404, EC 3.1.6.2). Catalysed by steryl-sulfatase: STS.
* Androstenediol => Testosterone. Testosterone + H+ + NADH <=> Androstenediol + NAD+ (R02499, EC 1.1.1.145, 5.3.3.1). Catalysed by 3beta-hydroxy-Delta5-steroid dehydrogenase / steroid Delta-isomerase: 135175188.
* Testosterone => 5beta-Dihydrotestosterone. 5beta-Dihydrotestosterone + NADP+ <=> Testosterone + NADPH + H+ (R02498, EC 1.3.1.3). Catalysed by 3-oxo-5-beta-steroid 4-dehydrogenase: AKR1D1.
* Testosterone => 19-Hydroxytestosterone. Testosterone + [Reduced NADPH---hemoprotein reductase] + Oxygen <=> 19-Hydroxytestosterone + [Oxidized NADPH---hemoprotein reductase] + H2O (R02501, EC 1.14.14.14). Catalysed by aromatase: 135182962.
* 19-Hydroxytestosterone => 19-Oxotestosterone. 19-Hydroxytestosterone + [Reduced NADPH---hemoprotein reductase] + Oxygen <=> 19-Oxotestosterone + [Oxidized NADPH---hemoprotein reductase] + 2 H2O (R04761, EC 1.14.14.14). Catalysed by aromatase: 135182962.
* 19-Oxotestosterone => Estradiol-17beta. 19-Oxotestosterone + Oxygen + [Reduced NADPH---hemoprotein reductase] <=> Estradiol-17beta + Formate + [Oxidized NADPH---hemoprotein reductase] + H2O (R03087, EC 1.14.14.14). Catalysed by aromatase: 135182962.
* Estradiol-17beta <=> Estrone. Estradiol-17beta + NAD+ <=> Estrone + NADH + H+ (R02352, EC 1.1.1.62). Catalysed by 17beta-estradiol 17-dehydrogenase: HSD17B1; 17beta-estradiol 17-dehydrogenase / very-long-chain 3-oxoacyl-CoA reductase: HSD17B12; 17beta-estradiol 17-dehydrogenase / 3alpha(17beta)-hydroxysteroid dehydrogenase (NAD+): HSD17B2; 17beta-estradiol 17-dehydrogenase / 3beta-hydroxysteroid 3-dehydrogenase: HSD17B7.
* 2-Hydroxyestrone => 2-Methoxyestrone. 2-Hydroxyestrone + S-Adenosyl-L-methionine <=> 2-Methoxyestrone + S-Adenosyl-L-homocysteine (R04762, EC 2.1.1.6). Catalysed by catechol O-methyltransferase: TOMT (135175816), COMT (135188978).
* Estradiol-17beta <=> Estrone. Estradiol-17beta + NADP+ <=> Estrone + NADPH + H+ (R02353, EC 1.1.1.62). Catalysed by 17beta-estradiol 17-dehydrogenase: HSD17B1; 17beta-estradiol 17-dehydrogenase / very-long-chain 3-oxoacyl-CoA reductase: HSD17B12; 17beta-estradiol 17-dehydrogenase / 3alpha(17beta)-hydroxysteroid dehydrogenase (NAD+): HSD17B2; 17beta-estradiol 17-dehydrogenase / 3beta-hydroxysteroid 3-dehydrogenase: HSD17B7.
* Estradiol-17beta => 2-Hydroxyestradiol. Estradiol-17beta + H+ + Oxygen + NADH <=> 2-Hydroxyestradiol + NAD+ + H2O (R03088, EC 1.14.14.1). Catalysed by cytochrome P450 family 1 subfamily B1: 135183324.
* 2-Hydroxyestradiol => 2-Methoxy-17beta-estradiol. 2-Hydroxyestradiol + S-Adenosyl-L-methionine <=> 2-Methoxy-17beta-estradiol + S-Adenosyl-L-homocysteine (R04764, EC 2.1.1.6). Catalysed by catechol O-methyltransferase: TOMT, COMT.
* Estriol <=> 16alpha-Hydroxyestrone. Estriol + NAD+ <=> 16alpha-Hydroxyestrone + NADH + H+ (R04681, EC 1.1.1.62). Catalysed by 17beta-estradiol 17-dehydrogenase: HSD17B1; 17beta-estradiol 17-dehydrogenase / very-long-chain 3-oxoacyl-CoA reductase: HSD17B12; 17beta-estradiol 17-dehydrogenase / 3alpha(17beta)-hydroxysteroid dehydrogenase (NAD+): HSD17B2; 17beta-estradiol 17-dehydrogenase / 3beta-hydroxysteroid 3-dehydrogenase: HSD17B7.
* Estriol <=> 16alpha-Hydroxyestrone. Estriol + NADP+ <=> 16alpha-Hydroxyestrone + NADPH + H+ (R04682, EC 1.1.1.62). Catalysed by 17beta-estradiol 17-dehydrogenase: HSD17B1; 17beta-estradiol 17-dehydrogenase / very-long-chain 3-oxoacyl-CoA reductase: HSD17B12; 17beta-estradiol 17-dehydrogenase / 3alpha(17beta)-hydroxysteroid dehydrogenase (NAD+): HSD17B2; 17beta-estradiol 17-dehydrogenase / 3beta-hydroxysteroid 3-dehydrogenase: HSD17B7.
* Estradiol-17beta => 2-Hydroxyestradiol. Estradiol-17beta + H+ + Oxygen + NADPH <=> 2-Hydroxyestradiol + NADP+ + H2O (R03090, EC 1.14.14.1). Catalysed by cytochrome P450 family 1 subfamily B1: 135183324.
* 16alpha-Hydroxydehydroepiandrosterone => 16alpha-Hydroxyandrost-4-ene-3,17-dione. 16alpha-Hydroxyandrost-4-ene-3,17-dione + H+ + NADH <=> 16alpha-Hydroxydehydroepiandrosterone + NAD+ (R04678, EC 1.1.1.145, 5.3.3.1). Catalysed by 3beta-hydroxy-Delta5-steroid dehydrogenase / steroid Delta-isomerase: 135175188.
* Dehydroepiandrosterone => 7alpha-Hydroxydehydroepiandrosterone. Dehydroepiandrosterone + Oxygen + [Reduced NADPH---hemoprotein reductase] <=> 7alpha-Hydroxydehydroepiandrosterone + [Oxidized NADPH---hemoprotein reductase] + H2O (R08961, EC 1.14.14.23). Catalysed by cholesterol 7alpha-monooxygenase: 135189766.
* Aldosterone => 11beta,21-Dihydroxy-3,20-oxo-5beta-pregnan-18-al. 11beta,21-Dihydroxy-3,20-oxo-5beta-pregnan-18-al + NADP+ <=> Aldosterone + NADPH + H+ (R03713, EC 1.3.1.3). Catalysed by 3-oxo-5-beta-steroid 4-dehydrogenase: AKR1D1.
* Cortisone => 17alpha,21-Dihydroxy-5beta-pregnane-3,11,20-trione. 17alpha,21-Dihydroxy-5beta-pregnane-3,11,20-trione + NADP+ <=> Cortisone + NADPH + H+ (R02893, EC 1.3.1.3). Catalysed by 3-oxo-5-beta-steroid 4-dehydrogenase: AKR1D1.
* Tetrahydrocorticosterone => 3alpha,21-Dihydroxy-5beta-pregnane-11,20-dione. Tetrahydrocorticosterone + NADP+ <=> 3alpha,21-Dihydroxy-5beta-pregnane-11,20-dione + NADPH + H+ (R04840, EC 1.1.1.146). Catalysed by corticosteroid 11-beta-dehydrogenase isozyme 1: 135191352, 135191417, HSD11B1L.

Other genes on the map:
* DHRS11 (135187536): 17beta-estradiol 17-dehydrogenase / 3beta-hydroxysteroid 3-dehydrogenase [K22970; EC 1.1.1.62, 1.1.1.270]

Modules complete in this genome:
* Steroid hormone biosynthesis, cholesterol => pregnenolone => progesterone (M00107)
* C19/C18-Steroid hormone biosynthesis, pregnenolone => androstenedione => estrone (M00110)
* C19-Steroid hormone biosynthesis, pregnenolone => testosterone => dihydrotestosterone (M00976)
